# Carbohydrate metabolism > plastidial glycolysis > ATP-dependent phosphofructokinase

Organism: Brassica rapa
Source: MapMan bin assignment (PLAZA 5.0)

Genes assigned to this bin (3):
- BraA01t01464Z
- BraA08t34269Z
- BraA09t41144Z

Identifier: 3.12.1
Parent bin: Carbohydrate metabolism > plastidial glycolysis
